2762557.3 (emmamglass/ProbioticsAndWomensHealth): Fructose and mannose metabolism
Organism: Campylobacter massiliensis
10 reactions and 12 genes.
The model file names no subsystems; reactions are grouped by the subsystem or pathway that their identifiers have in BiGG, VMH, KEGG or MetaCyc, so a group may be only a fragment of its pathway.
Identifiers like crx:CRECT_1550 are KEGG genes, often of other species, which seem to stand in for this genome's matching genes.

- D-Allose 6-phosphate <-> Allulose 6-phosphate in the cytosol. D-Allose-6-Phosphate Aldose-Ketose-Isomerase (EC 5.3.1.-), encoded by crx:CRECT_1550 or pcay:FRD00_24375.
- D-Mannose1-phosphate + GTP -> PPi + GDP-mannose in the cytosol. Mannose-1-Phosphate Guanylyltransferase (EC 2.7.7.13), encoded by sri:SELR_17250 or crx:CRECT_0852.
- GDP-mannose -> GDP-4-dehydro-D-rhamnose + H2O in the cytosol. GDP-D-mannose 4,6-dehydratase (EC 4.2.1.47), encoded by crx:CRECT_0859 or hty:BN2458_PEG0800.
- GDP-6-deoxy-D-talose + NADP <-> NADPH + H+ + GDP-4-dehydro-D-rhamnose in the cytosol. GDP-6-deoxy-D-talose:NADP+ 4-oxidoreductase (EC 1.1.1.135), encoded by crx:CRECT_0860.
- GDP-6-deoxy-D-talose + NAD <-> NADH + H+ + GDP-4-dehydro-D-rhamnose in the cytosol. GDP-6-deoxy-D-talose:NAD+ 4-oxidoreductase (EC 1.1.1.135), encoded by crx:CRECT_0860.
- D-Mannose1-phosphate <-> D-mannose-6-phosphate in the cytosol. D-Mannose 6-phosphate 1,6-phosphomutase (EC 5.4.2.8), encoded by crx:CRECT_0851.
- Sorbitol + NAD <-> NADH + H+ + D-Fructose in the cytosol. D-Glucitol:NAD+ 2-oxidoreductase (EC 1.1.1.124, 1.1.1.138, 1.1.1.14), encoded by pgm:PGRAT_19760.
- D-Fructose + Protein N-pros-phosphohistidine <-> D-fructose-1-phosphate + Protein histidine in the cytosol. Protein-N(pai)-phosphohistidine:sugar N(pai)-phosphotransferase (EC 2.7.1.69), encoded by crx:CRECT_1700.
- D-fructose-1-phosphate <-> Glycerone-phosphate + D-Glyceraldehyde in the cytosol. D-Fructose 1-phosphate D-glyceraldehyde-3-phosphate-lyase (EC 4.1.2.13), encoded by crx:CRECT_0938.
- L-Fuculose1-phosphate <-> L-Lactaldehyde + Glycerone-phosphate in the cytosol. L-Fuculose-1-Phosphate Lactaldehyde-Lyase (EC 4.1.2.17), encoded by crx:CRECT_0990.